# Amino acid metabolism > biosynthesis > aspartate family > aspartate-derived amino acids > methionine > L-homocysteine S-methyltransferase activities > methyl-tetrahydrofolate-dependent methionine synthase

Organism: Setaria viridis
Source: MapMan bin assignment (PLAZA 5.0)

Genes assigned to this bin (2):
- LOC117838625 (5-methyltetrahydropteroyltriglutamate--homocysteine methyltransferase 1)
- LOC117848233 (5-methyltetrahydropteroyltriglutamate--homocysteine methyltransferase 1)

Identifier: 4.1.2.2.6.2.1
Parent bin: Amino acid metabolism > biosynthesis > aspartate family > aspartate-derived amino acids > methionine > L-homocysteine S-methyltransferase activities
